MapMan bin: Amino acid metabolism > degradation > branched-chain amino acid > acyl-CoA dehydrogenase oxidation > ETF electron transfer flavoprotein heterodimer > subunit alpha
Species: Gossypium hirsutum
Database: MapMan bin assignment (PLAZA 5.0)
Identifier: 4.2.7.8.1.1
Parent bin: Amino acid metabolism > degradation > branched-chain amino acid > acyl-CoA dehydrogenase oxidation > ETF electron transfer flavoprotein heterodimer

Genes assigned to this bin (2):
- Gohir.A01G076200
- Gohir.D01G063700
